Protein lipoylation via endogenous pathway in Psilocybe cf. subviscida

Class: Protein modification. Proteins placed by automatic annotation (unreviewed entries).

Sub-pathway: protein N(6)-(lipoyl)lysine from octanoyl-[acyl-carrier-protein]
Step 2 of 2: lipoyl synthase (EC 2.8.1.8). Genes: D9619_003163 (A0A8H5AX71)
  [[Fe-S] cluster scaffold protein carrying a second [4Fe-4S](2+) cluster] + N(6)-octanoyl-L-lysyl-[protein] + 2 oxidized [2Fe-2S]-[ferredoxin] + 2 S-adenosyl-L-methionine + 4 H(+) = [[Fe-S] cluster scaffold protein] + N(6)-[(R)-dihydrolipoyl]-L-lysyl-[protein] + 4 Fe(3+) + 2 hydrogen sulfide + 2 5'-deoxyadenosine + 2 L-methionine + 2 reduced [2Fe-2S]-[ferredoxin] [RHEA:16585]

Not placed at a step:
Other members. Genes: D9619_002958 (A0A8H5AXE5)
